# RNA biosynthesis > RNA polymerase II-dependent transcription > transcription initiation > TFIIh basal transcription factor complex > core module > component TFB2

Organism: Lactuca sativa
Source: MapMan bin assignment (PLAZA 5.0)

Genes assigned to this bin (1):
- Lsat_1_v5_gn_4_52761

Identifier: 15.3.3.5.1.5
Parent bin: RNA biosynthesis > RNA polymerase II-dependent transcription > transcription initiation > TFIIh basal transcription factor complex > core module
